# Solute transport > carrier-mediated transport > CDF superfamily > CDF family > metal cation transporter

Organism: Oryza alta
Source: MapMan bin assignment (PLAZA 5.0)

Genes assigned to this bin (2):
- GWHGAZTO028817
- GWHGAZTO078459

Identifier: 24.2.9.2.4
Parent bin: Solute transport > carrier-mediated transport > CDF superfamily > CDF family
